A KEGG organism pathway
Organism: Peptostreptococcaceae bacterium oral taxon 929 (Prokaryotes > Bacteria > Clostridia > unclassified Peptostreptococcaceae)
The steps and any description are KEGG's general ones. This genome's genes are matched to them by orthology.
Only part of this genome's gene assignments is listed here.

[Reaction sequence 1]
1) UDP-N-acetyl-alpha-D-glucosamine <=> UDP-N-acetyl-D-mannosamine (R00420, EC 5.1.3.14). Catalysed by UDP-N-acetylglucosamine 2-epimerase (non-hydrolysing): C3V37_03085.
2) UDP-N-acetyl-D-mannosamine => UDP-N-acetyl-D-mannosaminouronate. UDP-N-acetyl-D-mannosamine + 2 NAD+ + H2O <=> UDP-N-acetyl-D-mannosaminouronate + 2 NADH + 2 H+ (R03317, EC 1.1.1.336). Catalysed by UDP-N-acetyl-D-mannosaminuronic acid dehydrogenase: C3V37_00670.

[Further reactions]
D-Glucose 1-phosphate <=> UDP-glucose. UTP + D-Glucose 1-phosphate <=> Diphosphate + UDP-glucose (R00289, EC 2.7.7.9). Catalysed by UTP--glucose-1-phosphate uridylyltransferase: galU (C3V37_03215).
N-Acetyl-alpha-D-glucosamine 1-phosphate => UDP-N-acetyl-alpha-D-glucosamine. UTP + N-Acetyl-alpha-D-glucosamine 1-phosphate <=> Diphosphate + UDP-N-acetyl-alpha-D-glucosamine (R00416, EC 2.7.7.23). Catalysed by bifunctional UDP-N-acetylglucosamine pyrophosphorylase / glucosamine-1-phosphate N-acetyltransferase: glmU (C3V37_00515).

This pathway is O-Antigen nucleotide sugar biosynthesis - Peptostreptococcaceae bacterium oral taxon 929.
KEGG pathway pbq00541
Class: Metabolism > Glycan biosynthesis and metabolism

[Modules complete in this genome]
UDP-ManNAcA biosynthesis, UDP-GlcNAc => UDP-ManNAcA (M01014)
